KDO(2)-lipid A biosynthesis in Allopseudospirillum japonicum

Class: Glycolipid biosynthesis. Proteins placed by automatic annotation (unreviewed entries).

Sub-pathway: KDO(2)-lipid A from CMP-3-deoxy-D-manno-octulosonate and lipid IV(A)
Step 3 of 4: Kdo2-lipid IVA acyltransferase (EC 2.3.1.241). Genes: lpxL (SAMN05421831_10320, A0A1H6R1S5)
  an alpha-Kdo-(2->4)-alpha-Kdo-(2->6)-lipid IVA + a fatty acyl-[ACP] = an alpha-Kdo-(2->4)-alpha-Kdo-(2->6)-(acyl)-lipid IVA + holo-[ACP] [RHEA:69396]

Not placed at a step:
Other members. Genes: acpP (SAMN05421831_101206, A0A1H6Q5D2)
